Organism: Nonomuraea soli. Proteins placed by automatic annotation (unreviewed entries).

Member: coproporphyrinogen III oxidase (coproporphyrin-forming) (EC 1.3.3.15). Genes: HNR30_005878 (A0A7W0HT98)
  coproporphyrinogen III + 3 O2 = coproporphyrin III + 3 H2O2 [RHEA:43436]
Member: coproporphyrin ferrochelatase (EC 4.99.1.9). Genes: cpfC (HNR30_005768, A0A7W0CNG0)
  Fe-coproporphyrin III + 2 H(+) = coproporphyrin III + Fe(2+) [RHEA:49572]

Pathway: protoheme biosynthesis (porphyrin-containing compound metabolism) in Nonomuraea soli.
